XMP biosynthesis via de novo pathway in Ideonella dechloratans

Class: Purine metabolism. Proteins placed by automatic annotation (unreviewed entries).

Sub-pathway: XMP from IMP
Step 1 of 1: IMP dehydrogenase (EC 1.1.1.205). Genes: guaB (F7Q92_12730, A0A643FAG6)
  IMP + NAD(+) + H2O = XMP + NADH + H(+) [RHEA:11708]
